Organism: Alicyclobacillus vulcanalis. Proteins placed by automatic annotation (unreviewed entries).

Sub-pathway: phenylpyruvate from prephenate
Step 1 of 1: prephenate dehydratase (EC 4.2.1.51). Genes: pheA (SAMN05421799_106151, A0A1N7MV70)
  prephenate + H(+) = 3-phenylpyruvate + CO2 + H2O [RHEA:21648]

Pathway: L-phenylalanine biosynthesis (amino-acid biosynthesis) in Alicyclobacillus vulcanalis.
